Coenzyme A biosynthesis in Mariniblastus fucicola

Class: Cofactor biosynthesis. Proteins placed by automatic annotation (unreviewed entries).

Sub-pathway: CoA from (R)-pantothenate
Step 1 of 5: pantothenate kinase (EC 2.7.1.33). Genes: coaX (MFFC18_10610, A0A5B9P991)
  (R)-pantothenate + ATP = (R)-4'-phosphopantothenate + ADP + H(+) [RHEA:16373]
Step 4 of 5: pantetheine-phosphate adenylyltransferase (EC 2.7.7.3). Genes: coaD (MFFC18_43300, A0A5B9PPI5)
  (R)-4'-phosphopantetheine + ATP + H(+) = 3'-dephospho-CoA + diphosphate [RHEA:19801]
Step 5 of 5: dephospho-CoA kinase (EC 2.7.1.24). Genes: coaE (MFFC18_44310, A0A5B9PPV4)
  3'-dephospho-CoA + ATP = ADP + CoA + H(+) [RHEA:18245]
